Organism: Setaria italica
Source: MapMan bin assignment (PLAZA 5.0)

Genes assigned to this bin (1):
- Seita.8G167600

MapMan bin: Protein modification > phosphorylation > protein serine/threonine phosphatase superfamily > PPM/PP2C Mn/Mg-dependent phosphatase families > clade J phosphatase
Identifier: 18.4.25.2.10
Parent bin: Protein modification > phosphorylation > protein serine/threonine phosphatase superfamily > PPM/PP2C Mn/Mg-dependent phosphatase families
